Integrated stress response (ISR) signaling pathway - Oceanobacillus jeddahense
KEGG pathway ojd04156
Organism: Oceanobacillus jeddahense (Prokaryotes > Bacteria > Bacilli > Oceanobacillus)
Derived from the reference map by orthology, which does not show that the pathway is active here.
Only part of this genome's gene assignments is listed here.
Class: Cellular Processes > Cell growth and death

Genes
  dnaK (NP439_15400): molecular chaperone DnaK [K04043]
  groL (NP439_06065): chaperonin GroEL [K04077; EC 5.6.1.7]
  htpG (NP439_22570): molecular chaperone HtpG [K04079]
